Gut microbiome atlas model msp_0690: Glycerophospholipid metabolism
Organism: unclassified Faecalibacterium (metagenomic species pangenome msp_0690)
10 reactions.
The model file names no subsystems; reactions are grouped by the subsystem or pathway that their identifiers have in BiGG, VMH, KEGG or MetaCyc, so a group may be only a fragment of its pathway.

- H2O + Glycerophosphocholine => Glycerol-3-phosphate + Choline in the cytosol. sn-Glycero-3-phosphocholine glycerophosphohydrolase (EC 3.1.4.2, 3.1.4.46), no gene assigned.
- FAD + Glycerol-3-phosphate <=> Glycerone-phosphate + FADH2 in the cytosol. sn-Glycerol-3-phosphate:(acceptor) 2-oxidoreductase (EC 1.1.99.5), no gene assigned.
- NADH + H+ + Glycerone-phosphate => NAD + Glycerol-3-phosphate in the cytosol. sn-Glycerol-3-phosphate:NAD+ 2-oxidoreductase (EC 1.1.1.8, 1.1.1.94, 1.1.1.261), no gene assigned.
- Glycerol-3-phosphate + CDP-diacylglycerol => CMP + Phosphatidylglycerophosphate in the cytosol. CDPdiacylglycerol:sn-glycerol-3-phosphate 3-phosphatidyltransferase (EC 2.7.8.5), no gene assigned.
- H2O + Phosphatidylglycerophosphate => Phosphate + H+ + Phosphatidylglycerol in the cytosol. Phosphatidylglycerophosphate phosphohydrolase (EC 3.1.3.27), no gene assigned.
- CDP-diacylglycerol + Phosphatidylglycerol => CMP + Cardiolipin in the cytosol. rxn06081 (EC 2.7.8.-), no gene assigned.
- 2 Phosphatidylglycerol <=> Glycerol + Cardiolipin in the cytosol. cardiolipin synthase (EC 2.7.8.-), no gene assigned.
- H2O + Glycerophosphoethanolamine => Glycerol-3-phosphate + Aminoethanol in the cytosol. sn-Glycero-3-phosphoethanolamine glycerophosphohydrolase (EC 3.1.4.2, 3.1.4.46), no gene assigned.
- CTP + Phosphocholine <=> PPi + CDPcholine in the cytosol. CTP:choline-phosphate cytidylyltransferase (EC 2.7.7.15), no gene assigned.
- CTP + 1,2-diacyl-sn-glycerol 3-phosphate <=> PPi + CDP-diacylglycerol in the cytosol. CTP:phosphatidate cytidyltransferase (EC 2.7.7.41), no gene assigned.